Organism: Paraburkholderia largidicola. Proteins placed by automatic annotation (unreviewed entries).

Sub-pathway: L-cysteine from L-serine
Step 2 of 2: cysteine synthase (EC 2.5.1.47). Genes: cysM_1 (PPGU16_08250, A0A7I8BH36)
  O-acetyl-L-serine + hydrogen sulfide = L-cysteine + acetate [RHEA:14829]

Pathway: L-cysteine biosynthesis (amino-acid biosynthesis) in Paraburkholderia largidicola.
